Organism: [Bacteroides] pectinophilus ATCC 43243. Proteins placed by automatic annotation (unreviewed entries).

Sub-pathway: isopentenyl diphosphate from 1-deoxy-D-xylulose 5-phosphate
Step 1 of 6: 1-deoxy-D-xylulose-5-phosphate reductoisomerase (EC 1.1.1.267). Genes: dxr (BACPEC_01574, B7ATV2)
  2-C-methyl-D-erythritol 4-phosphate + NADP(+) = 1-deoxy-D-xylulose 5-phosphate + NADPH + H(+) [RHEA:13717]
Step 2 of 6: 2-C-methyl-D-erythritol 4-phosphate cytidylyltransferase (EC 2.7.7.60). Genes: ispD (BACPEC_00182, B7ANC9)
  2-C-methyl-D-erythritol 4-phosphate + CTP + H(+) = 4-CDP-2-C-methyl-D-erythritol + diphosphate [RHEA:13429]
Step 3 of 6: 4-(cytidine 5'-diphospho)-2-C-methyl-D-erythritol kinase (EC 2.7.1.148). Genes: ispE (BACPEC_00486, B7AP82)
  4-CDP-2-C-methyl-D-erythritol + ATP = 4-CDP-2-C-methyl-D-erythritol 2-phosphate + ADP + H(+) [RHEA:18437]
Step 4 of 6: 2-C-methyl-D-erythritol 2,4-cyclodiphosphate synthase (EC 4.6.1.12). Genes: ispF (BACPEC_02132, B7ASS5)
  4-CDP-2-C-methyl-D-erythritol 2-phosphate = 2-C-methyl-D-erythritol 2,4-cyclic diphosphate + CMP [RHEA:23864]
Step 5 of 6: (E)-4-hydroxy-3-methylbut-2-enyl-diphosphate synthase (flavodoxin) (EC 1.17.7.3). Genes: ispG (BACPEC_01576, B7ATV4)
  (2E)-4-hydroxy-3-methylbut-2-enyl diphosphate + oxidized [flavodoxin] + H2O + 2 H(+) = 2-C-methyl-D-erythritol 2,4-cyclic diphosphate + reduced [flavodoxin] [RHEA:43604]

Pathway: isopentenyl diphosphate biosynthesis via DXP pathway (isoprenoid biosynthesis) in [Bacteroides] pectinophilus ATCC 43243.
